A KEGG organism pathway
Organism: Cydia strobilella (spruce-seed moth) (Eukaryotes > Animals > Insects > Lepidoptera)
Genes are placed on KEGG's reference pathway by orthology. The organism may not use every step.

Interactions and regulation (reference wiring, genes placed by orthology)
aos inhibits Egfr.
Egfr activates drk.
Sos binds drk.
Ras85D binds drk.
Ras85D activates 134745358 [BRAF].
134745358 [BRAF] phosphorylates Dsor1.
Dsor1 phosphorylates rl.
rl phosphorylates pnt.
rl inhibits aop.
pnt inhibits br.

Genes
aos (134748733): protein giant-lens (argos) [K02104]
Ago3 (134746638): piwi-like protein Ago3 isoform X1 [K02156]
br (134746302): broad-complex core protein [K02174]
134744097: beta-1,3-galactosyltransferase brn-like isoform X1 [K02175; EC 2.4.1.62, 2.4.1.-]
134746100: bruno [K02177]
capu (134744801): formin 2 [K02184]
N (134755221): Notch 1 [K02599]
pnt (134748301): C-ets-1 [K02678]
Sos (134753453): son of sevenless [K03099]
sqd (134749828): squid [K03102]
aop (134741622): ETS translocation variant 6/7 [K03211]
Egfr (134754158): epidermal growth factor receptor isoform X1 [K04361; EC 2.7.10.1]
drk (134744245): growth factor receptor-bound protein 2 [K04364]
134745358: raf homolog serine/threonine-protein kinase Raf isoform X1 [K04365; EC 2.7.11.1]
Dsor1 (134748988): dual specificity mitogen-activated protein kinase kinase dSOR1 [K04368; EC 2.7.12.2]
rl (134742007): mitogen-activated protein kinase ERK-A [K04371; EC 2.7.11.24]
Ras85D (134748997): GTPase KRas [K07827]

Name of this pathway: Dorso-ventral axis formation - Cydia strobilella (spruce-seed moth)
KEGG pathway cstb04320
Class: Organismal Systems > Development and regeneration
